Methylglyoxal degradation in Acinetobacter dispersus

Class: Secondary metabolite metabolism. Proteins placed by automatic annotation (unreviewed entries).

Sub-pathway: (R)-lactate from methylglyoxal
Step 1 of 2: lactoylglutathione lyase (EC 4.4.1.5). Genes: F904_00054 (N9N592)
  (R)-S-lactoylglutathione = methylglyoxal + glutathione [RHEA:19069]
Step 2 of 2: hydroxyacylglutathione hydrolase (EC 3.1.2.6). Genes: gloB (F904_02589, N9L8M2)
  an S-(2-hydroxyacyl)glutathione + H2O = a 2-hydroxy carboxylate + glutathione + H(+) [RHEA:21864]
